Organism: Lotus japonicus
Source: MapMan bin assignment (PLAZA 5.0)

VAMP7-group component (12):
Lj6g0027287, Lj3g0025289, Lj4g0013250, Lj6g0000680, Lj1g0012854, Lj6g0024468, Lj1g0009688, Lj4g0013089, LjContig00564g0005993, Lj4g0016034, Lj3g0016165, Lj5g0012923

YKT6-group component (1):
Lj6g0015999

SEC22-group component (1):
Lj3g0000009

MapMan bin: Vesicle trafficking > post-Golgi trafficking > target membrane fusion > membrane fusion complexes > R-type SNARE longin components
Identifier: 22.3.5.1.5
Parent bin: Vesicle trafficking > post-Golgi trafficking > target membrane fusion > membrane fusion complexes
Child terms with annotated genes: Vesicle trafficking > post-Golgi trafficking > target membrane fusion > membrane fusion complexes > R-type SNARE longin components > VAMP7-group component (12); Vesicle trafficking > post-Golgi trafficking > target membrane fusion > membrane fusion complexes > R-type SNARE longin components > YKT6-group component (1); Vesicle trafficking > post-Golgi trafficking > target membrane fusion > membrane fusion complexes > R-type SNARE longin components > SEC22-group component (1)
